Organism: Acanthochromis polyacanthus. Proteins placed by automatic annotation (unreviewed entries).

Sub-pathway: fumarate from succinate (eukaryal route)
Step 1 of 1: succinate dehydrogenase (EC 1.3.5.1). Genes: ENSAPOG00000011813.1 (A0A3Q1EWD1)
  a quinone + succinate = fumarate + a quinol [RHEA:40523]
  (R)-malate + a quinone = enol-oxaloacetate + a quinol [RHEA:79827]
  (S)-malate + a quinone = enol-oxaloacetate + a quinol [RHEA:79831]
Step 1 of 1: succinate dehydrogenase (EC 1.3.5.1). Genes: ENSAPOG00000022368.1 (A0A3Q1FR94)
  a quinone + succinate = fumarate + a quinol [RHEA:40523]
  (S)-malate + a quinone = enol-oxaloacetate + a quinol [RHEA:79831]
  (R)-malate + a quinone = enol-oxaloacetate + a quinol [RHEA:79827]
Step 1 of 1: succinate dehydrogenase (EC 1.3.5.1). Genes: ENSAPOG00000004596.1 (A0A3Q1G2I6)
  a quinone + succinate = fumarate + a quinol [RHEA:40523]
  (S)-malate + a quinone = enol-oxaloacetate + a quinol [RHEA:79831]
  (R)-malate + a quinone = enol-oxaloacetate + a quinol [RHEA:79827]
  a ubiquinone + succinate = a ubiquinol + fumarate [RHEA:13713]

Sub-pathway: (S)-malate from fumarate
Step 1 of 1: fumarate hydratase (EC 4.2.1.2). Genes: FH (A0A3Q1FPX0)
  (S)-malate = fumarate + H2O [RHEA:12460]

Sub-pathway: isocitrate from oxaloacetate
Step 1 of 2: citrate synthase (unknown stereospecificity) (EC 2.3.3.16); citrate (Si)-synthase (EC 2.3.3.1). Genes: ENSAPOG00000022394.1 (A0A3Q1FPA7)
  oxaloacetate + acetyl-CoA + H2O = citrate + CoA + H(+) [RHEA:16845]
Step 2 of 2: aconitate hydratase (EC 4.2.1.3). Genes: ENSAPOG00000011484.1 (A0A3Q1EXI7), ENSAPOG00000017786.1 (A0A3Q1FEL3)
  citrate = D-threo-isocitrate [RHEA:10336]

Not placed at a step:
Other members. Genes: ENSAPOG00000007999.1 (A0A3Q1GC08), ENSAPOG00000020447.1 (A0A3Q1HXU6)

Pathway: tricarboxylic acid cycle (carbohydrate metabolism) in Acanthochromis polyacanthus.
